Gut microbiome atlas model msp_1626: Pentose phosphate pathway
Organism: unclassified Oscillospiraceae (metagenomic species pangenome msp_1626)
5 reactions.
The model file names no subsystems; reactions are grouped by the subsystem or pathway that their identifiers have in BiGG, VMH, KEGG or MetaCyc, so a group may be only a fragment of its pathway.

1. ATP:D-ribose 5-phosphotransferase (rxn00772), EC 2.7.1.15
   ATP + D-Ribose -> ADP + ribose-5-phosphate  (cytosol)

2. ATP:D-ribose-5-phosphate pyrophosphotransferase (rxn00770), EC 2.7.6.1
   ATP + ribose-5-phosphate -> AMP + PRPP  (cytosol)

3. D-Ribose 1,5-phosphomutase (rxn00778), EC 5.4.2.2, 5.4.2.7
   Ribose 1-phosphate <-> ribose-5-phosphate  (cytosol)

4. D-Ribulose-5-phosphate 3-epimerase (rxn01116), EC 5.1.3.1
   D-Ribulose5-phosphate <-> D-Xylulose5-phosphate  (cytosol)

5. Sedoheptulose-7-phosphate:D-glyceraldehyde-3-phosphate (rxn01200), EC 2.2.1.1
   Glyceraldehyde3-phosphate + Sedoheptulose7-phosphate -> ribose-5-phosphate + D-Xylulose5-phosphate  (cytosol)